Pentose phosphate pathway in Thermodesulfobacterium geofontis OPF15

Class: Carbohydrate degradation. Proteins placed by automatic annotation (unreviewed entries).

Sub-pathway: D-glyceraldehyde 3-phosphate and beta-D-fructose 6-phosphate from D-ribose 5-phosphate and D-xylulose 5-phosphate (non-oxidative stage)
Step 2 of 3: transaldolase (EC 2.2.1.2). Genes: tal (TOPB45_0487, F8C488)
  D-sedoheptulose 7-phosphate + D-glyceraldehyde 3-phosphate = D-erythrose 4-phosphate + beta-D-fructose 6-phosphate [RHEA:17053]
